A KEGG organism pathway
Organism: Vibrio breoganii (Prokaryotes > Bacteria > other Gammaproteobacteria > Vibrio)
The steps and any description are KEGG's general ones. This genome's genes are matched to them by orthology.

Genes
* A6E01_03615: beta-N-acetylhexosaminidase [K12373; EC 3.2.1.52]
* A6E01_10475: beta-hexosaminidase [K12373; EC 3.2.1.52]
* A6E01_16820: beta-mannosidase [K01192; EC 3.2.1.25]

Name of this pathway: Lysosome - Vibrio breoganii
KEGG pathway vbr04142
Class: Cellular Processes > Transport and catabolism
